Protein homeostasis > ubiquitin-proteasome system > N-degron pathways > Ac/N-degron pathway > Doa10 E3 ubiquitin ligase complex > E2 ubiquitin-conjugating component Ubc32
Phyllostachys edulis, MapMan bin assignment (PLAZA 5.0)

Identifier: 19.2.1.1.1.2
Parent bin: Protein homeostasis > ubiquitin-proteasome system > N-degron pathways > Ac/N-degron pathway > Doa10 E3 ubiquitin ligase complex

Genes assigned to this bin (2):
- PH02Gene07789
- PH02Gene37627
